# Protein biosynthesis > ribosome biogenesis > rRNA biosynthesis > ITS2 rRNA removal > polynucleotide kinase (GRC3)

Organism: Marchantia polymorpha
Source: MapMan bin assignment (PLAZA 5.0)

Genes assigned to this bin (1):
- Mapoly0002s0051

Identifier: 17.1.1.9.2
Parent bin: Protein biosynthesis > ribosome biogenesis > rRNA biosynthesis > ITS2 rRNA removal
